# Multi-process regulation > Rop-GTPase regulatory system > GTPase interactive protein kinase (NCRK)

Organism: Panicum hallii
Source: MapMan bin assignment (PLAZA 5.0)

Genes assigned to this bin (1):
- Pahal.1G006800

Identifier: 27.4.6
Parent bin: Multi-process regulation > Rop-GTPase regulatory system
